MapMan bin: Carbohydrate metabolism > plastidial glycolysis > ATP-dependent phosphofructokinase
Species: Anthoceros agrestis
Database: MapMan bin assignment (PLAZA 5.0)
Identifier: 3.12.1
Parent bin: Carbohydrate metabolism > plastidial glycolysis

Genes assigned to this bin (1):
- AagrBONN_evm.TU.Sc2ySwM_228.132
